Protein biosynthesis > translation initiation > Pre-Initiation Complex (PIC) module > eIF2 Met-tRNA binding factor activity > eIF2-alpha kinase (GCN2)
Pisum sativum, MapMan bin assignment (PLAZA 5.0)

Identifier: 17.4.1.2.5
Parent bin: Protein biosynthesis > translation initiation > Pre-Initiation Complex (PIC) module > eIF2 Met-tRNA binding factor activity

Genes assigned to this bin (1):
- Psat7g214880
